A KEGG organism pathway
Organism: Engelhardtia mirabilis (Prokaryotes > Bacteria > Planctomycetota > Engelhardtia)
Projected from a reference pathway through KEGG orthologs, so not all of it need apply to this organism.
Only part of this genome's gene assignments is listed here.

Reaction sequence 1
(1) D-Fructose 6-phosphate => D-Glucosamine 6-phosphate. L-Glutamine + D-Fructose 6-phosphate <=> L-Glutamate + D-Glucosamine 6-phosphate (R00768, EC 2.6.1.16). Catalysed by glutamine---fructose-6-phosphate transaminase (isomerizing): glmS (Pla133_24970).
(2) D-Glucosamine 6-phosphate <=> alpha-D-Glucosamine 1-phosphate. alpha-D-Glucosamine 1-phosphate <=> D-Glucosamine 6-phosphate (R02060, EC 5.4.2.10). Catalysed by phosphoglucosamine mutase: glmM (Pla133_36190).
(3) alpha-D-Glucosamine 1-phosphate => N-Acetyl-alpha-D-glucosamine 1-phosphate. Acetyl-CoA + alpha-D-Glucosamine 1-phosphate <=> CoA + N-Acetyl-alpha-D-glucosamine 1-phosphate (R05332, EC 2.3.1.157). Catalysed by bifunctional UDP-N-acetylglucosamine pyrophosphorylase / glucosamine-1-phosphate N-acetyltransferase: glmU (Pla133_40110).
(4) N-Acetyl-alpha-D-glucosamine 1-phosphate => UDP-N-acetyl-alpha-D-glucosamine. UTP + N-Acetyl-alpha-D-glucosamine 1-phosphate <=> Diphosphate + UDP-N-acetyl-alpha-D-glucosamine (R00416, EC 2.7.7.23). Catalysed by bifunctional UDP-N-acetylglucosamine pyrophosphorylase / glucosamine-1-phosphate N-acetyltransferase: glmU.
(5) UDP-N-acetyl-alpha-D-glucosamine => UDP-N-acetyl-3-(1-carboxyvinyl)-D-glucosamine. Phosphoenolpyruvate + UDP-N-acetyl-alpha-D-glucosamine <=> UDP-N-acetyl-3-(1-carboxyvinyl)-D-glucosamine + Orthophosphate (R00660, EC 2.5.1.7). Catalysed by UDP-N-acetylglucosamine 1-carboxyvinyltransferase: murA (Pla133_30580).
(6) UDP-N-acetyl-3-(1-carboxyvinyl)-D-glucosamine => UDP-N-acetylmuramate. UDP-N-acetylmuramate + NAD+ <=> UDP-N-acetyl-3-(1-carboxyvinyl)-D-glucosamine + NADH + H+ (R03191, EC 1.3.1.98). Catalysed by UDP-N-acetylmuramate dehydrogenase: murB (Pla133_17870). Alternatively: UDP-N-acetylmuramate + NADP+ <=> UDP-N-acetyl-3-(1-carboxyvinyl)-D-glucosamine + NADPH + H+ (R03192, EC 1.3.1.98). Catalysed by UDP-N-acetylmuramate dehydrogenase: murB.

Reaction sequence 2
(1) D-Fructose 6-phosphate <=> D-Mannose 6-phosphate. D-Mannose 6-phosphate <=> D-Fructose 6-phosphate (R00772, EC 5.3.1.8). Catalysed by mannose-6-phosphate isomerase: gmuF (Pla133_07510).
(2) D-Mannose 6-phosphate <=> D-Mannose 1-phosphate (R01818, EC 5.4.2.8). Catalysed by phosphomannomutase: algC (Pla133_23490).
(3) D-Mannose 1-phosphate <=> GDP-mannose. GTP + D-Mannose 1-phosphate <=> Diphosphate + GDP-mannose (R00885, EC 2.7.7.13). Catalysed by mannose-1-phosphate guanylyltransferase: manC (Pla133_36240).

Reaction sequence 3
(1) UDP-glucose => UDP-glucuronate. UDP-glucose + H2O + 2 NAD+ <=> UDP-glucuronate + 2 NADH + 2 H+ (R00286, EC 1.1.1.22). Catalysed by UDPglucose 6-dehydrogenase: tuaD (Pla133_48420).
(2) UDP-glucuronate <=> UDP-D-galacturonate (R01385, EC 5.1.3.6). Catalysed by UDP-glucuronate 4-epimerase: lnpD (Pla133_24980).

Further reactions
* 1,6-Anhydro-N-acetyl-beta-muramate => N-Acetylmuramic acid 6-phosphate. ATP + 1,6-Anhydro-N-acetyl-beta-muramate + H2O <=> ADP + N-Acetylmuramic acid 6-phosphate (R12755, EC 2.7.1.170). Catalysed by anhydro-N-acetylmuramic acid kinase: anmK (Pla133_15550).
* alpha-D-Glucose => alpha-D-Glucose 6-phosphate. ATP + alpha-D-Glucose <=> ADP + alpha-D-Glucose 6-phosphate (R01786, EC 2.7.1.2). Catalysed by glucokinase: glkA (Pla133_07120), glcK (Pla133_44060).
* alpha-D-Galactose => alpha-D-Galactose 1-phosphate. ATP + alpha-D-Galactose <=> ADP + alpha-D-Galactose 1-phosphate (R01092, EC 2.7.1.6). Catalysed by galactokinase: galK (Pla133_19860).
* UDP-glucose <=> UDP-alpha-D-galactose (R00291, EC 5.1.3.2). Catalysed by UDP-glucose 4-epimerase: galE (Pla133_25440).
* D-Glucosamine 6-phosphate => D-Fructose 6-phosphate. D-Glucosamine 6-phosphate + H2O <=> D-Fructose 6-phosphate + Ammonia (R00765, EC 3.5.99.6). Catalysed by glucosamine-6-phosphate deaminase: nagB_1 (Pla133_10050), nagB_2 (Pla133_51630).
* N-Acetylmuramic acid 6-phosphate <=> N-Acetyl-D-glucosamine 6-phosphate. (R)-Lactate + N-Acetyl-D-glucosamine 6-phosphate <=> N-Acetylmuramic acid 6-phosphate + H2O (R08555, EC 4.2.1.126). Catalysed by N-acetylmuramic acid 6-phosphate etherase: murQ (Pla133_15530).
* alpha-D-Glucose 6-phosphate <=> beta-D-Fructose 6-phosphate (R02740, EC 5.3.1.9). Catalysed by glucose-6-phosphate isomerase: pgi (Pla133_42140).
* alpha-D-Glucose 6-phosphate <=> D-Fructose 6-phosphate (R13199, EC 5.3.1.9). Catalysed by glucose-6-phosphate isomerase: pgi.
* D-Glucose 1-phosphate => dTDP-glucose. dTTP + D-Glucose 1-phosphate <=> Diphosphate + dTDP-glucose (R02328, EC 2.7.7.24). Catalysed by glucose-1-phosphate thymidylyltransferase: rmlA_1 (Pla133_04290), rmlA_2 (Pla133_25060), rmlA_3 (Pla133_33350).
* GDP-mannose <=> GDP-L-galactose (R00889, EC 5.1.3.18). Catalysed by GDP-D-mannose 3', 5'-epimerase: gerKI (Pla133_22140).
* GDP-mannose <=> GDP-L-gulose (R07672, EC 5.1.3.18). Catalysed by GDP-D-mannose 3', 5'-epimerase: gerKI.

This pathway is Amino sugar and nucleotide sugar metabolism - Engelhardtia mirabilis.
KEGG pathway pbap00520
Class: Metabolism > Glycan biosynthesis and metabolism

Modules complete in this genome
* UDP-GlcNAc biosynthesis, prokaryotes, Fru-6P => UDP-GlcNAc (M00909)
* UDP-MurNAc biosynthesis, Fru-6P => UDP-MurNAc (M00995)
* UDP-GlcA/GalA biosynthesis, UDP-Glc => UDP-GlcA => UDP-GalA (M00999)
* GDP-Man biosynthesis, Fru-6P => GDP-Man (M01000)
